Organism: Thermoflexus hugenholtzii JAD2. Proteins placed by automatic annotation (unreviewed entries).

Sub-pathway: S-adenosylmethioninamine from S-adenosyl-L-methionine
Step 1 of 1: adenosylmethionine decarboxylase (EC 4.1.1.50). Genes: speH (SAMN02746019_00000340, A0A212R1V0)
  S-adenosyl-L-methionine + H(+) = S-adenosyl 3-(methylsulfanyl)propylamine + CO2 [RHEA:15981]

Pathway: S-adenosylmethioninamine biosynthesis (amine and polyamine biosynthesis) in Thermoflexus hugenholtzii JAD2.
